Organism: Gottschalkia purinilytica. Proteins placed by automatic annotation (unreviewed entries).

Sub-pathway: (S)-tetrahydrodipicolinate from L-aspartate
Step 1 of 4: aspartate kinase (EC 2.7.2.4). Genes: lysC2 (CLPU_15c00430, A0A0L0W7N8), dagG (CLPU_5c01820, A0A0L0WBV1), dapG (CLPU_1c01820, A0A0L0WEV6)
  L-aspartate + ATP = 4-phospho-L-aspartate + ADP [RHEA:23776]
Step 2 of 4: aspartate-semialdehyde dehydrogenase (EC 1.2.1.11). Genes: asd (CLPU_1c01840, A0A0L0WEX1)
  L-aspartate 4-semialdehyde + phosphate + NADP(+) = 4-phospho-L-aspartate + NADPH + H(+) [RHEA:24284]
Step 3 of 4: 4-hydroxy-tetrahydrodipicolinate synthase (EC 4.3.3.7). Genes: dapA (CLPU_1c01850, A0A0L0WF24)
  L-aspartate 4-semialdehyde + pyruvate = (2S,4S)-4-hydroxy-2,3,4,5-tetrahydrodipicolinate + H2O + H(+) [RHEA:34171]
Step 4 of 4: 4-hydroxy-tetrahydrodipicolinate reductase (EC 1.17.1.8). Genes: dapB (CLPU_1c01860, A0A0L0WF18)
  (S)-2,3,4,5-tetrahydrodipicolinate + NADP(+) + H2O = (2S,4S)-4-hydroxy-2,3,4,5-tetrahydrodipicolinate + NADPH + H(+) [RHEA:35331]
  (S)-2,3,4,5-tetrahydrodipicolinate + NAD(+) + H2O = (2S,4S)-4-hydroxy-2,3,4,5-tetrahydrodipicolinate + NADH + H(+) [RHEA:35323]

Sub-pathway: LL-2,6-diaminopimelate from (S)-tetrahydrodipicolinate (acetylase route)
Step 1 of 3: tetrahydrodipicolinate N-acetyltransferase (EC 2.3.1.89). Genes: dapH (CLPU_1c01870, A0A0L0WEW2)
  (S)-2,3,4,5-tetrahydrodipicolinate + acetyl-CoA + H2O = L-2-acetamido-6-oxoheptanedioate + CoA [RHEA:13085]

Sub-pathway: DL-2,6-diaminopimelate from LL-2,6-diaminopimelate
Step 1 of 1: diaminopimelate epimerase (EC 5.1.1.7). Genes: dapF (CLPU_1c01830, A0A0L0WEV5)
  (2S,6S)-2,6-diaminopimelate = meso-2,6-diaminopimelate [RHEA:15393]

Sub-pathway: L-lysine from DL-2,6-diaminopimelate
Step 1 of 1: diaminopimelate decarboxylase (EC 4.1.1.20). Genes: lysA (CLPU_1c01810, A0A0L0WF13)
  meso-2,6-diaminopimelate + H(+) = L-lysine + CO2 [RHEA:15101]

Pathway: L-lysine biosynthesis via DAP pathway (amino-acid biosynthesis) in Gottschalkia purinilytica.
